gene03450-v1.0-hybrid targets (part 2 of 2)
Fragaria vesca, PlantRegMap

Method: promoter motif matches that lie in conserved elements or pass the FunTFBS conservation filter

Targets with a motif in a conserved element, continued:
gene06434-v1.0-hybrid gene05549-v1.0-hybrid gene15581-v1.0-hybrid gene00866-v1.0-hybrid gene09113-v1.0-hybrid gene08971-v1.0-hybrid gene01804-v1.0-hybrid gene21450-v1.0-hybrid gene08154-v1.0-hybrid gene23644-v1.0-hybrid gene08302-v1.0-hybrid gene26842-v1.0-hybrid gene01492-v1.0-hybrid gene16669-v1.0-hybrid gene27866-v1.0-hybrid gene27795-v1.0-hybrid gene32350-v1.0-hybrid gene09549-v1.0-hybrid gene32338-v1.0-hybrid gene09651-v1.0-hybrid gene21761-v1.0-hybrid gene26149-v1.0-hybrid gene00540-v1.0-hybrid gene05013-v1.0-hybrid gene20736-v1.0-hybrid
gene32253-v1.0-hybrid gene10404-v1.0-hybrid gene19583-v1.0-hybrid gene01669-v1.0-hybrid gene31032-v1.0-hybrid gene29405-v1.0-hybrid gene04260-v1.0-hybrid gene04790-v1.0-hybrid gene24024-v1.0-hybrid gene03863-v1.0-hybrid gene16057-v1.0-hybrid gene17015-v1.0-hybrid gene02399-v1.0-hybrid gene17838-v1.0-hybrid gene32318-v1.0-hybrid gene23898-v1.0-hybrid gene11626-v1.0-hybrid gene03199-v1.0-hybrid gene10130-v1.0-hybrid gene00732-v1.0-hybrid gene12195-v1.0-hybrid gene22529-v1.0-hybrid gene11013-v1.0-hybrid gene29092-v1.0-hybrid gene26193-v1.0-hybrid
gene19865-v1.0-hybrid gene10138-v1.0-hybrid gene11892-v1.0-hybrid gene06114-v1.0-hybrid gene24293-v1.0-hybrid gene12912-v1.0-hybrid gene16157-v1.0-hybrid gene18508-v1.0-hybrid gene09275-v1.0-hybrid gene23557-v1.0-hybrid gene23712-v1.0-hybrid gene11440-v1.0-hybrid gene11298-v1.0-hybrid gene03427-v1.0-hybrid gene22489-v1.0-hybrid gene21444-v1.0-hybrid gene18325-v1.0-hybrid gene24008-v1.0-hybrid gene24619-v1.0-hybrid gene19584-v1.0-hybrid gene25980-v1.0-hybrid gene03690-v1.0-hybrid gene31987-v1.0-hybrid gene20859-v1.0-hybrid gene32051-v1.0-hybrid
gene01203-v1.0-hybrid gene12537-v1.0-hybrid gene08737-v1.0-hybrid gene04947-v1.0-hybrid gene16741-v1.0-hybrid gene08301-v1.0-hybrid gene04784-v1.0-hybrid gene08785-v1.0-hybrid gene33878-v1.0-hybrid gene03681-v1.0-hybrid gene03969-v1.0-hybrid gene02671-v1.0-hybrid gene17124-v1.0-hybrid gene03328-v1.0-hybrid gene20148-v1.0-hybrid gene21627-v1.0-hybrid gene30040-v1.0-hybrid gene02534-v1.0-hybrid gene28334-v1.0-hybrid gene20296-v1.0-hybrid gene01163-v1.0-hybrid gene18343-v1.0-hybrid gene08300-v1.0-hybrid gene14624-v1.0-hybrid gene02599-v1.0-hybrid
gene06068-v1.0-hybrid gene25718-v1.0-hybrid gene08861-v1.0-hybrid gene06775-v1.0-hybrid gene14825-v1.0-hybrid gene06433-v1.0-hybrid gene01569-v1.0-hybrid gene24324-v1.0-hybrid gene28471-v1.0-hybrid gene27462-v1.0-hybrid gene26665-v1.0-hybrid gene12043-v1.0-hybrid gene11335-v1.0-hybrid gene00139-v1.0-hybrid gene05358-v1.0-hybrid gene24794-v1.0-hybrid gene01900-v1.0-hybrid gene14028-v1.0-hybrid gene08592-v1.0-hybrid gene31013-v1.0-hybrid gene12580-v1.0-hybrid gene29097-v1.0-hybrid gene01186-v1.0-hybrid gene27712-v1.0-hybrid gene00117-v1.0-hybrid
gene11625-v1.0-hybrid gene06545-v1.0-hybrid gene02009-v1.0-hybrid gene05093-v1.0-hybrid gene17959-v1.0-hybrid gene23550-v1.0-hybrid gene18274-v1.0-hybrid gene00561-v1.0-hybrid gene26022-v1.0-hybrid gene23475-v1.0-hybrid gene24490-v1.0-hybrid gene11158-v1.0-hybrid gene03874-v1.0-hybrid gene20793-v1.0-hybrid gene01281-v1.0-hybrid gene31351-v1.0-hybrid gene03653-v1.0-hybrid gene06142-v1.0-hybrid gene01667-v1.0-hybrid gene29771-v1.0-hybrid gene32599-v1.0-hybrid gene29811-v1.0-hybrid gene15240-v1.0-hybrid gene18136-v1.0-hybrid gene26241-v1.0-hybrid
gene06693-v1.0-hybrid gene20860-v1.0-hybrid gene30893-v1.0-hybrid gene33888-v1.0-hybrid gene30875-v1.0-hybrid gene20743-v1.0-hybrid gene04372-v1.0-hybrid gene23582-v1.0-hybrid gene06517-v1.0-hybrid gene05414-v1.0-hybrid gene06020-v1.0-hybrid gene08489-v1.0-hybrid gene32412-v1.0-hybrid gene23646-v1.0-hybrid gene28330-v1.0-hybrid gene09641-v1.0-hybrid gene28268-v1.0-hybrid gene09478-v1.0-hybrid gene16676-v1.0-hybrid gene12612-v1.0-hybrid gene30063-v1.0-hybrid gene26297-v1.0-hybrid gene04890-v1.0-hybrid gene15993-v1.0-hybrid gene34596-v1.0-hybrid
gene25099-v1.0-hybrid gene05768-v1.0-hybrid gene15168-v1.0-hybrid gene26865-v1.0-hybrid gene20799-v1.0-hybrid gene03915-v1.0-hybrid gene17569-v1.0-hybrid gene01946-v1.0-hybrid gene29814-v1.0-hybrid gene11383-v1.0-hybrid gene29569-v1.0-hybrid gene32690-v1.0-hybrid gene02388-v1.0-hybrid gene02598-v1.0-hybrid gene07328-v1.0-hybrid gene23753-v1.0-hybrid gene02673-v1.0-hybrid gene15765-v1.0-hybrid gene02612-v1.0-hybrid gene26787-v1.0-hybrid gene16708-v1.0-hybrid gene13922-v1.0-hybrid gene29045-v1.0-hybrid gene00693-v1.0-hybrid gene28661-v1.0-hybrid
gene05608-v1.0-hybrid gene21893-v1.0-hybrid gene09366-v1.0-hybrid gene13177-v1.0-hybrid gene31205-v1.0-hybrid gene21430-v1.0-hybrid gene05781-v1.0-hybrid gene06772-v1.0-hybrid gene18778-v1.0-hybrid gene02638-v1.0-hybrid gene20154-v1.0-hybrid gene28494-v1.0-hybrid gene19706-v1.0-hybrid gene25431-v1.0-hybrid gene18681-v1.0-hybrid gene07959-v1.0-hybrid gene17687-v1.0-hybrid gene11995-v1.0-hybrid gene04218-v1.0-hybrid gene25729-v1.0-hybrid gene03445-v1.0-hybrid gene11887-v1.0-hybrid gene16821-v1.0-hybrid gene07546-v1.0-hybrid gene03493-v1.0-hybrid
gene16273-v1.0-hybrid gene29997-v1.0-hybrid gene05923-v1.0-hybrid gene05642-v1.0-hybrid gene10699-v1.0-hybrid gene11497-v1.0-hybrid gene10870-v1.0-hybrid gene26422-v1.0-hybrid gene09409-v1.0-hybrid gene05978-v1.0-hybrid gene15510-v1.0-hybrid gene04538-v1.0-hybrid gene00744-v1.0-hybrid gene11942-v1.0-hybrid gene14134-v1.0-hybrid gene13815-v1.0-hybrid gene07978-v1.0-hybrid gene06384-v1.0-hybrid gene02277-v1.0-hybrid gene02700-v1.0-hybrid gene21587-v1.0-hybrid gene31213-v1.0-hybrid gene05664-v1.0-hybrid gene31188-v1.0-hybrid gene01449-v1.0-hybrid
gene00583-v1.0-hybrid gene26358-v1.0-hybrid gene11976-v1.0-hybrid gene08000-v1.0-hybrid gene17178-v1.0-hybrid gene16244-v1.0-hybrid gene17403-v1.0-hybrid gene14806-v1.0-hybrid gene24882-v1.0-hybrid gene09174-v1.0-hybrid gene32180-v1.0-hybrid gene20058-v1.0-hybrid gene03224-v1.0-hybrid gene05296-v1.0-hybrid gene20659-v1.0-hybrid gene17461-v1.0-hybrid gene27722-v1.0-hybrid gene21532-v1.0-hybrid gene08900-v1.0-hybrid gene06430-v1.0-hybrid gene10038-v1.0-hybrid gene30261-v1.0-hybrid gene27269-v1.0-hybrid gene22809-v1.0-hybrid gene32677-v1.0-hybrid
gene05076-v1.0-hybrid gene24032-v1.0-hybrid gene12529-v1.0-hybrid gene16913-v1.0-hybrid gene31579-v1.0-hybrid gene26546-v1.0-hybrid gene14101-v1.0-hybrid gene11108-v1.0-hybrid gene18005-v1.0-hybrid gene10890-v1.0-hybrid gene10726-v1.0-hybrid gene16032-v1.0-hybrid gene25985-v1.0-hybrid gene17299-v1.0-hybrid gene07453-v1.0-hybrid gene28246-v1.0-hybrid gene16260-v1.0-hybrid gene23728-v1.0-hybrid gene06357-v1.0-hybrid gene19580-v1.0-hybrid gene21990-v1.0-hybrid gene29671-v1.0-hybrid gene17835-v1.0-hybrid gene13176-v1.0-hybrid gene14537-v1.0-hybrid
gene01042-v1.0-hybrid gene14102-v1.0-hybrid gene16984-v1.0-hybrid gene18979-v1.0-hybrid gene03302-v1.0-hybrid gene28380-v1.0-hybrid gene31270-v1.0-hybrid gene31662-v1.0-hybrid gene20832-v1.0-hybrid gene08515-v1.0-hybrid gene27624-v1.0-hybrid gene17888-v1.0-hybrid gene00817-v1.0-hybrid gene18755-v1.0-hybrid gene02728-v1.0-hybrid gene11086-v1.0-hybrid gene12591-v1.0-hybrid gene16789-v1.0-hybrid gene27000-v1.0-hybrid gene31297-v1.0-hybrid gene22808-v1.0-hybrid gene21168-v1.0-hybrid gene15334-v1.0-hybrid gene21476-v1.0-hybrid gene20230-v1.0-hybrid
gene25598-v1.0-hybrid gene17533-v1.0-hybrid gene08542-v1.0-hybrid gene14883-v1.0-hybrid gene02038-v1.0-hybrid gene14630-v1.0-hybrid gene02390-v1.0-hybrid gene29256-v1.0-hybrid gene32303-v1.0-hybrid gene02689-v1.0-hybrid gene13355-v1.0-hybrid gene07619-v1.0-hybrid gene01890-v1.0-hybrid gene25656-v1.0-hybrid gene12224-v1.0-hybrid gene11705-v1.0-hybrid gene32302-v1.0-hybrid gene12762-v1.0-hybrid gene19729-v1.0-hybrid gene30034-v1.0-hybrid gene23903-v1.0-hybrid gene13059-v1.0-hybrid gene16314-v1.0-hybrid gene15731-v1.0-hybrid gene09102-v1.0-hybrid
gene09492-v1.0-hybrid gene28218-v1.0-hybrid gene02563-v1.0-hybrid gene00725-v1.0-hybrid gene26423-v1.0-hybrid gene03647-v1.0-hybrid gene32693-v1.0-hybrid gene02670-v1.0-hybrid gene09092-v1.0-hybrid gene25786-v1.0-hybrid gene27600-v1.0-hybrid gene23645-v1.0-hybrid gene32045-v1.0-hybrid gene29463-v1.0-hybrid gene30305-v1.0-hybrid gene14609-v1.0-hybrid gene14726-v1.0-hybrid gene03729-v1.0-hybrid gene21686-v1.0-hybrid gene21588-v1.0-hybrid gene03916-v1.0-hybrid gene23485-v1.0-hybrid gene05836-v1.0-hybrid gene24272-v1.0-hybrid gene11400-v1.0-hybrid
gene09528-v1.0-hybrid gene19447-v1.0-hybrid gene26104-v1.0-hybrid gene10820-v1.0-hybrid gene13675-v1.0-hybrid gene28843-v1.0-hybrid gene25969-v1.0-hybrid gene08519-v1.0-hybrid gene08048-v1.0-hybrid gene09037-v1.0-hybrid gene08195-v1.0-hybrid gene18259-v1.0-hybrid gene05554-v1.0-hybrid gene23043-v1.0-hybrid gene12044-v1.0-hybrid gene23252-v1.0-hybrid gene03708-v1.0-hybrid gene28216-v1.0-hybrid gene05300-v1.0-hybrid gene15603-v1.0-hybrid gene09059-v1.0-hybrid gene21288-v1.0-hybrid gene16286-v1.0-hybrid gene24706-v1.0-hybrid gene22499-v1.0-hybrid
gene16428-v1.0-hybrid gene16029-v1.0-hybrid gene23087-v1.0-hybrid gene04385-v1.0-hybrid gene16767-v1.0-hybrid gene29150-v1.0-hybrid gene32527-v1.0-hybrid gene08867-v1.0-hybrid gene08751-v1.0-hybrid gene30803-v1.0-hybrid gene15706-v1.0-hybrid gene04197-v1.0-hybrid gene26285-v1.0-hybrid gene02449-v1.0-hybrid gene26214-v1.0-hybrid gene30504-v1.0-hybrid gene02206-v1.0-hybrid gene01715-v1.0-hybrid gene08449-v1.0-hybrid gene24847-v1.0-hybrid gene17076-v1.0-hybrid gene15222-v1.0-hybrid gene25595-v1.0-hybrid gene27060-v1.0-hybrid gene00228-v1.0-hybrid
gene04976-v1.0-hybrid gene13522-v1.0-hybrid gene28594-v1.0-hybrid gene14158-v1.0-hybrid gene02340-v1.0-hybrid gene16092-v1.0-hybrid gene19585-v1.0-hybrid gene11555-v1.0-hybrid gene19872-v1.0-hybrid gene00472-v1.0-hybrid gene03756-v1.0-hybrid gene02213-v1.0-hybrid gene21564-v1.0-hybrid gene28180-v1.0-hybrid gene12578-v1.0-hybrid gene26051-v1.0-hybrid gene17000-v1.0-hybrid gene20124-v1.0-hybrid gene18172-v1.0-hybrid gene15124-v1.0-hybrid gene24433-v1.0-hybrid gene16526-v1.0-hybrid gene31984-v1.0-hybrid gene16968-v1.0-hybrid gene29176-v1.0-hybrid
gene27260-v1.0-hybrid gene28703-v1.0-hybrid gene29201-v1.0-hybrid gene18102-v1.0-hybrid gene21415-v1.0-hybrid gene07968-v1.0-hybrid gene00598-v1.0-hybrid gene29864-v1.0-hybrid gene06165-v1.0-hybrid gene15142-v1.0-hybrid gene29701-v1.0-hybrid gene24858-v1.0-hybrid gene28302-v1.0-hybrid gene29062-v1.0-hybrid gene15173-v1.0-hybrid gene10152-v1.0-hybrid gene30703-v1.0-hybrid gene29711-v1.0-hybrid gene03621-v1.0-hybrid gene15042-v1.0-hybrid gene06032-v1.0-hybrid gene32300-v1.0-hybrid gene19107-v1.0-hybrid gene35016-v1.0-hybrid gene10440-v1.0-hybrid
gene18510-v1.0-hybrid gene05174-v1.0-hybrid gene10056-v1.0-hybrid gene11632-v1.0-hybrid gene20149-v1.0-hybrid gene28150-v1.0-hybrid gene25705-v1.0-hybrid gene20864-v1.0-hybrid gene13174-v1.0-hybrid gene05267-v1.0-hybrid gene24365-v1.0-hybrid gene04786-v1.0-hybrid gene06539-v1.0-hybrid gene30303-v1.0-hybrid gene03069-v1.0-hybrid gene03575-v1.0-hybrid gene22662-v1.0-hybrid gene26866-v1.0-hybrid gene13853-v1.0-hybrid gene01953-v1.0-hybrid gene15198-v1.0-hybrid gene27809-v1.0-hybrid gene15620-v1.0-hybrid gene27271-v1.0-hybrid gene10650-v1.0-hybrid
gene08991-v1.0-hybrid gene26909-v1.0-hybrid gene11390-v1.0-hybrid gene27871-v1.0-hybrid gene24095-v1.0-hybrid gene19635-v1.0-hybrid gene06684-v1.0-hybrid gene06332-v1.0-hybrid gene20730-v1.0-hybrid gene26279-v1.0-hybrid gene30110-v1.0-hybrid gene28393-v1.0-hybrid gene13611-v1.0-hybrid gene26714-v1.0-hybrid gene10429-v1.0-hybrid gene26562-v1.0-hybrid gene11550-v1.0-hybrid gene08682-v1.0-hybrid gene14691-v1.0-hybrid gene34377-v1.0-hybrid gene31089-v1.0-hybrid gene24994-v1.0-hybrid gene24689-v1.0-hybrid gene24425-v1.0-hybrid gene01361-v1.0-hybrid
gene09544-v1.0-hybrid gene15537-v1.0-hybrid gene32315-v1.0-hybrid gene15536-v1.0-hybrid gene28665-v1.0-hybrid gene15203-v1.0-hybrid gene16168-v1.0-hybrid gene16778-v1.0-hybrid gene15035-v1.0-hybrid gene27599-v1.0-hybrid gene12464-v1.0-hybrid gene29752-v1.0-hybrid gene05340-v1.0-hybrid gene13466-v1.0-hybrid gene07058-v1.0-hybrid gene25276-v1.0-hybrid gene09547-v1.0-hybrid gene15992-v1.0-hybrid gene11437-v1.0-hybrid gene09338-v1.0-hybrid gene04544-v1.0-hybrid gene08485-v1.0-hybrid gene06643-v1.0-hybrid gene18861-v1.0-hybrid gene08720-v1.0-hybrid
gene04441-v1.0-hybrid gene15544-v1.0-hybrid gene07535-v1.0-hybrid gene23980-v1.0-hybrid gene06115-v1.0-hybrid gene05794-v1.0-hybrid gene02498-v1.0-hybrid gene04539-v1.0-hybrid gene34920-v1.0-hybrid gene19763-v1.0-hybrid gene18326-v1.0-hybrid gene18425-v1.0-hybrid gene15647-v1.0-hybrid gene12617-v1.0-hybrid gene13903-v1.0-hybrid gene10168-v1.0-hybrid gene03433-v1.0-hybrid gene24369-v1.0-hybrid gene08238-v1.0-hybrid gene03913-v1.0-hybrid gene30381-v1.0-hybrid gene07892-v1.0-hybrid gene30111-v1.0-hybrid gene05537-v1.0-hybrid gene18944-v1.0-hybrid
gene32263-v1.0-hybrid gene21195-v1.0-hybrid gene18080-v1.0-hybrid gene29451-v1.0-hybrid gene08568-v1.0-hybrid gene05304-v1.0-hybrid gene28620-v1.0-hybrid gene26130-v1.0-hybrid gene32409-v1.0-hybrid gene28692-v1.0-hybrid gene11769-v1.0-hybrid gene14808-v1.0-hybrid gene15463-v1.0-hybrid gene09058-v1.0-hybrid gene20391-v1.0-hybrid gene34169-v1.0-hybrid gene30866-v1.0-hybrid gene30958-v1.0-hybrid gene03563-v1.0-hybrid gene18144-v1.0-hybrid gene21194-v1.0-hybrid gene08771-v1.0-hybrid gene29721-v1.0-hybrid gene14867-v1.0-hybrid gene02439-v1.0-hybrid
gene29460-v1.0-hybrid gene13790-v1.0-hybrid gene22042-v1.0-hybrid gene17879-v1.0-hybrid gene05698-v1.0-hybrid gene14643-v1.0-hybrid gene30622-v1.0-hybrid gene27865-v1.0-hybrid gene07517-v1.0-hybrid gene03778-v1.0-hybrid gene22132-v1.0-hybrid gene07673-v1.0-hybrid gene02456-v1.0-hybrid gene24620-v1.0-hybrid gene11777-v1.0-hybrid gene20965-v1.0-hybrid gene13632-v1.0-hybrid gene03793-v1.0-hybrid gene22540-v1.0-hybrid gene10536-v1.0-hybrid gene08599-v1.0-hybrid gene16701-v1.0-hybrid gene21025-v1.0-hybrid gene26956-v1.0-hybrid gene01037-v1.0-hybrid
gene27474-v1.0-hybrid gene07441-v1.0-hybrid gene13830-v1.0-hybrid gene19922-v1.0-hybrid gene11706-v1.0-hybrid gene03165-v1.0-hybrid gene22485-v1.0-hybrid gene16911-v1.0-hybrid gene13409-v1.0-hybrid gene14240-v1.0-hybrid gene02258-v1.0-hybrid gene08415-v1.0-hybrid gene17971-v1.0-hybrid gene08514-v1.0-hybrid gene18652-v1.0-hybrid gene26862-v1.0-hybrid gene12793-v1.0-hybrid gene25796-v1.0-hybrid gene30914-v1.0-hybrid gene21410-v1.0-hybrid gene09762-v1.0-hybrid gene17114-v1.0-hybrid gene03198-v1.0-hybrid gene28415-v1.0-hybrid gene23228-v1.0-hybrid
gene30211-v1.0-hybrid gene30981-v1.0-hybrid gene28701-v1.0-hybrid gene30140-v1.0-hybrid gene30960-v1.0-hybrid gene20983-v1.0-hybrid gene18538-v1.0-hybrid gene28561-v1.0-hybrid gene30039-v1.0-hybrid gene14300-v1.0-hybrid gene09385-v1.0-hybrid gene17065-v1.0-hybrid gene28954-v1.0-hybrid gene14990-v1.0-hybrid gene11394-v1.0-hybrid gene13513-v1.0-hybrid gene25938-v1.0-hybrid gene03303-v1.0-hybrid gene11695-v1.0-hybrid gene14770-v1.0-hybrid gene11395-v1.0-hybrid gene21343-v1.0-hybrid gene16683-v1.0-hybrid gene01204-v1.0-hybrid gene14644-v1.0-hybrid
gene15147-v1.0-hybrid gene15157-v1.0-hybrid gene06754-v1.0-hybrid gene32264-v1.0-hybrid gene22700-v1.0-hybrid gene25400-v1.0-hybrid gene13576-v1.0-hybrid gene07688-v1.0-hybrid gene13254-v1.0-hybrid gene34793-v1.0-hybrid gene11788-v1.0-hybrid gene18949-v1.0-hybrid gene29159-v1.0-hybrid gene15221-v1.0-hybrid gene18049-v1.0-hybrid gene23180-v1.0-hybrid gene05024-v1.0-hybrid gene26733-v1.0-hybrid gene29558-v1.0-hybrid gene24626-v1.0-hybrid gene07865-v1.0-hybrid gene15485-v1.0-hybrid gene28948-v1.0-hybrid gene04480-v1.0-hybrid gene34391-v1.0-hybrid
gene27623-v1.0-hybrid gene31055-v1.0-hybrid gene32324-v1.0-hybrid gene15152-v1.0-hybrid gene13669-v1.0-hybrid gene11313-v1.0-hybrid gene20651-v1.0-hybrid gene28151-v1.0-hybrid gene22147-v1.0-hybrid gene17177-v1.0-hybrid gene10962-v1.0-hybrid gene31312-v1.0-hybrid gene28104-v1.0-hybrid gene11055-v1.0-hybrid gene11256-v1.0-hybrid gene22903-v1.0-hybrid gene31856-v1.0-hybrid gene01355-v1.0-hybrid gene20918-v1.0-hybrid gene00876-v1.0-hybrid gene14578-v1.0-hybrid gene11620-v1.0-hybrid gene18492-v1.0-hybrid gene14669-v1.0-hybrid gene26137-v1.0-hybrid
gene10251-v1.0-hybrid gene11266-v1.0-hybrid gene17314-v1.0-hybrid gene21654-v1.0-hybrid gene01769-v1.0-hybrid gene27102-v1.0-hybrid gene27907-v1.0-hybrid gene18443-v1.0-hybrid gene04555-v1.0-hybrid gene18648-v1.0-hybrid gene24474-v1.0-hybrid gene30406-v1.0-hybrid gene10601-v1.0-hybrid gene17501-v1.0-hybrid gene14924-v1.0-hybrid gene02447-v1.0-hybrid gene07903-v1.0-hybrid gene16670-v1.0-hybrid gene13502-v1.0-hybrid gene04271-v1.0-hybrid gene28997-v1.0-hybrid gene26333-v1.0-hybrid gene02550-v1.0-hybrid gene07068-v1.0-hybrid gene00370-v1.0-hybrid
gene22569-v1.0-hybrid gene02045-v1.0-hybrid gene23027-v1.0-hybrid gene15949-v1.0-hybrid gene24553-v1.0-hybrid gene12106-v1.0-hybrid gene15268-v1.0-hybrid gene27266-v1.0-hybrid gene25785-v1.0-hybrid gene19750-v1.0-hybrid gene21644-v1.0-hybrid gene24407-v1.0-hybrid gene18431-v1.0-hybrid gene18714-v1.0-hybrid gene14163-v1.0-hybrid gene20037-v1.0-hybrid gene21368-v1.0-hybrid gene15784-v1.0-hybrid gene12579-v1.0-hybrid gene31087-v1.0-hybrid gene24561-v1.0-hybrid gene14157-v1.0-hybrid gene08580-v1.0-hybrid gene04871-v1.0-hybrid gene32457-v1.0-hybrid
gene13446-v1.0-hybrid gene25272-v1.0-hybrid gene20786-v1.0-hybrid gene25108-v1.0-hybrid gene31704-v1.0-hybrid gene10110-v1.0-hybrid gene09525-v1.0-hybrid gene07596-v1.0-hybrid gene10311-v1.0-hybrid gene16806-v1.0-hybrid gene26957-v1.0-hybrid gene19573-v1.0-hybrid gene02008-v1.0-hybrid gene19486-v1.0-hybrid gene28055-v1.0-hybrid gene26755-v1.0-hybrid gene20251-v1.0-hybrid gene20849-v1.0-hybrid gene01653-v1.0-hybrid gene01399-v1.0-hybrid gene12685-v1.0-hybrid gene09397-v1.0-hybrid gene23430-v1.0-hybrid gene23400-v1.0-hybrid gene16320-v1.0-hybrid
gene23175-v1.0-hybrid gene26955-v1.0-hybrid gene21403-v1.0-hybrid gene06320-v1.0-hybrid gene20470-v1.0-hybrid gene08362-v1.0-hybrid gene21521-v1.0-hybrid gene32120-v1.0-hybrid gene21782-v1.0-hybrid gene30882-v1.0-hybrid gene20804-v1.0-hybrid gene19376-v1.0-hybrid gene04901-v1.0-hybrid gene26055-v1.0-hybrid gene27886-v1.0-hybrid gene21934-v1.0-hybrid gene06045-v1.0-hybrid gene11007-v1.0-hybrid gene15764-v1.0-hybrid gene18848-v1.0-hybrid gene04414-v1.0-hybrid gene25139-v1.0-hybrid gene23030-v1.0-hybrid gene28010-v1.0-hybrid gene21963-v1.0-hybrid
gene32181-v1.0-hybrid gene00628-v1.0-hybrid gene17787-v1.0-hybrid gene09854-v1.0-hybrid gene00785-v1.0-hybrid gene23961-v1.0-hybrid gene11170-v1.0-hybrid gene32627-v1.0-hybrid gene12518-v1.0-hybrid gene04799-v1.0-hybrid gene28188-v1.0-hybrid gene03083-v1.0-hybrid gene29391-v1.0-hybrid gene15229-v1.0-hybrid gene11610-v1.0-hybrid gene08731-v1.0-hybrid
